Organism: Boechera stricta
Source: BstrictaCyc enzyme list, placed on PMN pathways by enzyme name (computationally predicted pathway/genome database)

Reactions in order:
1. S-methyl-5'-thioadenosine + H2O => 5-(methylsulfanyl)-D-ribose + adenine (EC 3.2.2.9, 3.2.2.16)
   enzyme: 5'-methylthioadenosine nucleosidase, encoded by Bostr.7867s0736
2. ATP + 5-(methylsulfanyl)-D-ribose => H+ + ADP + S-methyl-5-thio-α-D-ribose 1-phosphate (EC 2.7.1.100)
   enzyme: MTR kinase, encoded by Bostr.26675s0185

Genes (2): Bostr.7867s0736, Bostr.26675s0185

Pathway name: S-methyl-5'-thioadenosine degradation I

Identifier: PWY-6754
Pathway class: S-methyl-5'-thioadenosine Degradation
Part of: L-methionine salvage cycle I (bacteria and plants); L-methionine salvage cycle II (plants)
Linked pathways: S-methyl-5'-thioadenosine -> spermine biosynthesis -> spermidine biosynthesis I
Evidence in the reference record: experimental
References: PMID 15557090

Summary (from the reference record of this pathway):
General Background S-methyl-5'-thioadenosine (MTA) is a side product in the biosynthesis of several important compounds. An important case is polyamine synthesis, where L-methionine is consumed through the utilization of S-adenosyl-L-methionine (SAM) in a reaction that releases MTA (see the pathway superpathway of polyamine biosynthesis II). MTA is a strong inhibitor of polyamine biosynthesis and transmethylation reactions, and its concentration needs to be tightly regulated. Another example is found in the pathogen Pseudomonas aeruginosa, where MTA is a by product in the synthesis of the autoinducer compounds PAI-1 and PAI-2 (see autoinducer AI-1 biosynthesis). To ensure that the pathways that produce MTA as a byproduct are not blocked, the organism must remove this compound. The most common way of achieving it is through the methionine salvage pathway, in which MTA is recycled through a series of reactions back to AMP and L-methionine. While the methionine salvage pathway is widely conserved, its initial steps, converting MTA to S-methyl-5-thio-α-D-ribose 1-phosphate, differ among microorganisms and plants (such as the bacteria Klebsiella pneumoniae [PMID 8694776] and Bacillus subtilis [PMID 12022921]), protozoans (such as Giardia intestinalis and Plasmodium falciparum [PMID 2854458]) and mammalian cells. The different routes employed by these organisms are described in the different pathways under S-methyl-5'-thioadenosine Degradation. About This Pathway This pathway is found mostly in bacteria and plants. In it MTA is degraded to S-methyl-5-thio-α-D-ribose 1-phosphate (MTRP) in two steps; MTA is initially cleaved to adenine and S-methyl-5-thio-D-ribose (MTR) by 5'-methylthioadenosine nucleosidase, followed by phosphorylation of MTR to MTRP by 5'-methylthioribose kinase.
